Organism: Homo sapiens

Components:
- GRIN1 (Glutamate receptor ionotropic, NMDA 1, UniProt Q05586)
- TMEM158 (Transmembrane protein 158, UniProt Q8WZ71)

hu.MAP: huMAP3_14538.1
Evidence: machine learning method evidence used in automatic assertion (ECO:0008004)

Complex: Predicted complex GRIN1-TMEM158
Complex Portal accession: CPX-16679